Target: Gabarapl1
Organism: Mus musculus (translated from human by orthology)
Identifier: Q8R3R8
Protein name: Gamma-aminobutyric acid receptor-associated protein-like 1

Regulation collected from pathway and interaction resources:
1. Atg4b activates (majority of sources) or inhibits Gabarapl1 [HINT, HuRI, InnateDB, IntAct, SPIKE; PMID 16704426, 19549685, 20562859, 28287329, 33961781, 35271311, 32296183, 14530254, 20404487]
2. Nbr1 (Next to BRCA1 gene 1 protein) activates Gabarapl1 [ELM, HINT, InnateDB, IntAct, SIGNOR, SPIKE; PMID 19250911, 21620860, 20562859, 23022382]
3. Bnip3l (BCL2/adenovirus E1B 19 kDa protein-interacting protein 3-like) activates Gabarapl1 [HuRI, SPIKE; PMID 19363302, 20010802]
4. Atg4d (Cysteine protease ATG4D) activates Gabarapl1 [SPIKE; PMID 19549685]
5. Binding partners, no direction known: Atg13 [ELM, HINT; PMID 24290141, 31053714, 20562859, 28253953]; Atg14 [ELM, HINT; PMID 30767700]; Atg2a [SPIKE; PMID 20562859]; Atg3 [SPIKE; PMID 20562859]; Atg4a [HuRI, IntAct; PMID 25416956, 32296183]; Atg4a-ps [HuRI, IntAct; PMID 25416956, 32296183]; Becn1 [ELM, HINT; PMID 30767700]; Clint1 [SPIKE; PMID 20562859]; Cul3 [HINT, SPIKE; PMID 20562859, 25684205]; Dnaaf4 [SPIKE; PMID 20562859]; Dusp11 [SPIKE; PMID 20562859]; Gm44503 [SPIKE; PMID 20562859]; Gys1 [SPIKE; PMID 20562859]; Hacd3 [SPIKE; PMID 20562859]; Hadha [SPIKE; PMID 20562859]; Hadhb [SPIKE; PMID 20562859]; Ipo5 [SPIKE; PMID 20562859]; Kbtbd7 [HINT, IntAct, SPIKE; PMID 20562859, 25684205, 25416956]; Keap1 [SPIKE; PMID 20562859]; Llgl1 [SPIKE; PMID 20562859]; Ncoa7 [IntAct, SPIKE; PMID 20562859]; Nedd4 [HINT, HuRI, SPIKE; PMID 20562859, 29251248]; Nipsnap1 [SPIKE; PMID 20562859]; Nipsnap2 [SPIKE; PMID 20562859]; Nsmaf [HINT, IntAct, SPIKE; PMID 20562859, 33961781]; Optn [ELM, HINT, Lit-BM-17; PMID 21617041, 23805866, 37219487]; Pik3cg [SPIKE; PMID 20562859]; Prkar1a [SPIKE; PMID 20562859]; Rab3gap1 [SPIKE; PMID 20562859]; Rab3gap2 [SPIKE; PMID 20562859]
6. Binding partners, no direction known: Rabgap1 [HINT, SPIKE; PMID 20562859, 22354992]; Rcn2 [HINT, HuRI, IntAct, SPIKE; PMID 20562859, 32296183]; Retreg1 [ELM, HINT; PMID 29867141, 32620754, 26040720, 36949045]; Retreg3 [HINT, HuRI, IntAct; PMID 26040720, 25416956, 29892012, 32296183]; Scyl3 [HuRI, IntAct; PMID 32296183]; Stbd1 [HINT, IntAct, SPIKE; PMID 20562859, 33961781]; Strn3 [HuRI, IntAct; PMID 32296183]; Tbc1d25 [HINT, HuRI, IntAct; PMID 22354992, 33961781, 32296183]; Tbc1d2b [HINT, SPIKE; PMID 20562859, 22354992]; Tbc1d5 [ELM, HINT, HuRI, IntAct; PMID 22354992, 32296183]; Tmem160 [SPIKE; PMID 20562859]; Tnip1 [HINT, HuRI, IntAct; PMID 36574265, 25416956, 31515488, 32296183]; Trp53inp1 [HuRI, IntAct; PMID 32296183]; Wdfy3 [ELM, IntAct, Lit-BM-17; PMID 24668264]; Wdr11 [SPIKE; PMID 20562859]; Wdr62 [SPIKE; PMID 20562859]; Zbtb22 [HuRI, IntAct; PMID 32296183]